A KEGG organism pathway
Organism: Niabella soli (Prokaryotes > Bacteria > Bacteroidota > Niabella)
Derived from the reference map by orthology, which does not show that the pathway is active here.

[Reaction sequence 1 (genes listed for only part of it)]
(1) L-Glutamate => N-Acetyl-L-glutamate. Reaction R00259. No gene is listed for this step.
(2) N-Acetyl-L-glutamate => N-Acetyl-L-glutamate 5-phosphate. ATP + N-Acetyl-L-glutamate <=> ADP + N-Acetyl-L-glutamate 5-phosphate (R02649, EC 2.7.2.8). Catalysed by acetylglutamate kinase: NIASO_17590.
(3) N-Acetyl-L-glutamate 5-phosphate => N-Acetyl-L-glutamate 5-semialdehyde. N-Acetyl-L-glutamate 5-semialdehyde + Orthophosphate + NADP+ <=> N-Acetyl-L-glutamate 5-phosphate + NADPH + H+ (R03443, EC 1.2.1.38). Catalysed by N-acetyl-gamma-glutamyl-phosphate reductase: NIASO_11075.
(4) N-Acetyl-L-glutamate 5-semialdehyde => N-Acetylornithine. N-Acetylornithine + 2-Oxoglutarate <=> N-Acetyl-L-glutamate 5-semialdehyde + L-Glutamate (R02283, EC 2.6.1.11). Catalysed by acetylornithine/N-succinyldiaminopimelate aminotransferase: NIASO_17605.
(5) N-Acetylornithine + Carbamoyl phosphate => N-Acetyl-L-citrulline. Reaction R07245. No gene is listed for this step.
(6) N-Acetyl-L-citrulline => L-Citrulline. N-Acetyl-L-citrulline + H2O <=> Acetate + L-Citrulline (R09107, EC 3.5.1.16). Catalysed by acetylornithine deacetylase: NIASO_17585.
(7) L-Citrulline + L-Aspartate => N-(L-Arginino)succinate. ATP + L-Citrulline + L-Aspartate <=> AMP + Diphosphate + N-(L-Arginino)succinate (R01954, EC 6.3.4.5). Catalysed by argininosuccinate synthase: NIASO_11060.
(8) N-(L-Arginino)succinate => L-Arginine + Fumarate. N-(L-Arginino)succinate <=> Fumarate + L-Arginine (R01086, EC 4.3.2.1). Catalysed by argininosuccinate lyase: NIASO_17580.

[Reaction sequence 2 (genes listed for only part of it)]
(1) Ammonia => L-Glutamine. ATP + L-Glutamate + Ammonia <=> ADP + Orthophosphate + L-Glutamine (R00253, EC 6.3.1.2). Catalysed by glutamine synthetase: NIASO_00100.
(2) L-Glutamine => Carbamoyl phosphate. 2 ATP + L-Glutamine + HCO3- + H2O <=> 2 ADP + Orthophosphate + L-Glutamate + Carbamoyl phosphate (R00575, EC 6.3.5.5). Catalysed by carbamoyl-phosphate synthase large subunit: NIASO_14470; carbamoyl-phosphate synthase small subunit: NIASO_05390.
(3) Carbamoyl phosphate => L-Citrulline. Reaction R01398. No gene is listed for this step.
(4) L-Citrulline => N-(L-Arginino)succinate. Reaction R01954 (NIASO_11060), as in step 7 of reaction sequence 1.
(5) N-(L-Arginino)succinate => L-Arginine. Reaction R01086 (NIASO_17580), as in step 8 of reaction sequence 1.
(6) L-Arginine => CO2 + Ammonia. Reaction R13308. No gene is listed for this step.

[Further reactions]
N-Acetylornithine => L-Ornithine. N-Acetylornithine + H2O <=> Acetate + L-Ornithine (R00669, EC 3.5.1.16). Catalysed by acetylornithine deacetylase: NIASO_17585.
L-Glutamate <=> Ammonia. L-Glutamate + NAD+ + H2O <=> 2-Oxoglutarate + Ammonia + NADH + H+ (R00243, EC 1.4.1.3). Catalysed by glutamate dehydrogenase (NAD(P)+): NIASO_07825.
L-Glutamate <=> Ammonia. L-Glutamate + NADP+ + H2O <=> 2-Oxoglutarate + Ammonia + NADPH + H+ (R00248, EC 1.4.1.3, 1.4.1.4). Catalysed by glutamate dehydrogenase (NAD(P)+): NIASO_07825; glutamate dehydrogenase (NADP+): NIASO_11035.
L-Arginine <=> L-Citrulline. L-Arginine + H2O <=> L-Citrulline + Ammonia (R00552, EC 3.5.3.6). Catalysed by arginine deiminase: NIASO_07955.
L-Glutamine => Ammonia. L-Glutamine + H2O <=> L-Glutamate + Ammonia (R00256, EC 3.5.1.2, 6.3.5.5). Catalysed by carbamoyl-phosphate synthase large subunit: NIASO_14470; carbamoyl-phosphate synthase small subunit: NIASO_05390; phosphoribosylformylglycinamidine synthase subunit PurQ / glutaminase: NIASO_11345.
Urea => Ammonia + HCO3-. Urea + 2 H2O <=> HCO3- + 2 Ammonia (R13420, EC 3.5.1.5). Catalysed by urease subunit alpha: ureC (NIASO_02305); urease subunit beta: NIASO_02310; urease subunit gamma: NIASO_02315.
2-Oxoglutarate => L-Glutamate. L-Aspartate + 2-Oxoglutarate <=> Oxaloacetate + L-Glutamate (R00355, EC 2.6.1.1). Catalysed by aspartate aminotransferase: NIASO_06980, NIASO_09580.

This pathway is Arginine biosynthesis - Niabella soli.
KEGG pathway nso00220
Class: Metabolism > Amino acid metabolism
